Pathway: RNA polymerase - Pseudorhizobium banfieldiae
KEGG pathway rht03020
Organism: Pseudorhizobium banfieldiae (Prokaryotes > Bacteria > Alphaproteobacteria > Pseudorhizobium)
Derived from the reference map by orthology, which does not show that the pathway is active here.
Class: Genetic Information Processing > Transcription

Genes:
- rpoB (NT26_1473): RNA polymerase, beta subunit [K03043; EC 2.7.7.6]
- rpoC (NT26_1474): RNA polymerase, beta prime subunit [K03046; EC 2.7.7.6]
- rpoA (NT26_1507): DNA-directed RNA polymerase alpha chain [K03040; EC 2.7.7.6]
- rpoZ (NT26_1065): RNA polymerase omega subunit [K03060; EC 2.7.7.6]
